Glycine and Serine Metabolism in Devriesea agamarum IMP2
Subsystem of EMBL GEMs Devriesea agamarum IMP2, a genome-scale metabolic model of Devriesea agamarum IMP2. It holds 12 reactions and 12 genes.
The model file names no subsystems; reactions are grouped by the subsystem or pathway that their identifiers have in BiGG, VMH, KEGG or MetaCyc, so a group may be only a fragment of its pathway.

reaction | equation | compartment | EC | gene rule | PMID
DSERDHr: D-serine dehydrogenase | NADP+ + D-Serine <=> 2-Aminomalonate semialdehyde + H+ + NADPH | cytosol | - | WP_084253027.1 | -
LSERDHr: L-serine dehydrogenase | NADP+ + L-Serine <=> 2-Aminomalonate semialdehyde + H+ + NADPH | cytosol | 1.1.1.276 | WP_084253027.1 | -
GLYCK2: Glycerate kinase | ATP + (R)-Glycerate => D-Glycerate 2-phosphate + ADP + H+ | cytosol | 2.7.1.31 | WP_084252968.1 | -
PGCD: Phosphoglycerate dehydrogenase | 3-Phospho-D-glycerate + NAD+ => 3-Phosphohydroxypyruvate + H+ + NADH | cytosol | 1.1.1.95 | WP_058234239.1 or WP_058234977.1 | -
PSERT: Phosphoserine transaminase | 3-Phosphohydroxypyruvate + L-Glutamate => 2-Oxoglutarate + O-Phospho-L-serine | cytosol | 2.6.1.52 | WP_058233848.1 | -
PSP_L: Phosphoserine phosphatase (L-serine) | H2O + O-Phospho-L-serine => Phosphate + L-Serine | cytosol | 3.1.3.3 | WP_058234018.1 or WP_058234676.1 or WP_084252794.1 | -
GHMT2r: Glycine hydroxymethyltransferase, reversible | L-Serine + 5,6,7,8-Tetrahydrofolate <=> Glycine + H2O + 5,10-Methylenetetrahydrofolate | cytosol | 2.1.2.1 | WP_058235612.1 | -
GLYAT: Glycine C-acetyltransferase | Acetyl-CoA + Glycine <=> L-2-Amino-3-oxobutanoate + CoA | cytosol | 2.3.1.37 | WP_058234352.1 | -
SERD_L: L-serine deaminase | L-Serine => Ammonium + Pyruvate | cytosol | 4.3.1.19 | WP_058234412.1 | -
SARCOX: Sarcosine oxidase | H2O + O2 + Sarcosine => Formaldehyde + Glycine + Hydrogen peroxide | cytosol | 1.5.3.1 | - | -
SERD_D: D-serine deaminase | D-Serine => Ammonium + Pyruvate | cytosol | 4.3.1.18 | WP_058234412.1 | -
THRD: L-threonine dehydrogenase | NAD+ + L-Threonine => L-2-Amino-3-oxobutanoate + H+ + NADH | cytosol | 1.1.1.103 | WP_058234351.1 | -

Genes: WP_084253027.1, WP_058235612.1, WP_058234352.1, WP_084252968.1, WP_058234239.1, WP_058234977.1, WP_058233848.1, WP_058234018.1, WP_058234676.1, WP_084252794.1, WP_058234412.1, WP_058234351.1